# Porphyrin metabolism - Mesorhizobium australicum
KEGG pathway mam00860
Organism: Mesorhizobium australicum (Prokaryotes > Bacteria > Alphaproteobacteria > Mesorhizobium)
The steps and any description are KEGG's general ones. This genome's genes are matched to them by orthology.
Only part of this genome's gene assignments is listed here.
Class: Metabolism > Metabolism of cofactors and vitamins

Porphyrins are a group of chemical compounds with the backbone ring structure consisting of four linked pyrrole units. Metal complexes of porphyrins, as well as those of corrinoids with the one-carbon shorter ring structure, play important biological roles. They include iron-containing heme, magnesium-containing chlorophyll, nickel-containing coenzyme F430 and cobalt-containing cobamide (such as vitamin B12 coenzyme) as shown in this map.

Cobalamin biosynthesis, aerobic, uroporphyrinogen III => precorrin 2 => cobyrinate a,c-diamide (module M00925, complete in this genome):
Step 1: Uroporphyrinogen III => Precorrin 2. 2 S-Adenosyl-L-methionine + Uroporphyrinogen III <=> 2 S-Adenosyl-L-homocysteine + Precorrin 2 (R03194, EC 2.1.1.107). Catalysed by uroporphyrin-III C-methyltransferase / precorrin-2 dehydrogenase / sirohydrochlorin ferrochelatase: Mesau_01784; uroporphyrin-III C-methyltransferase: Mesau_03542.
Step 2: Precorrin 2 => Precorrin 3A. S-Adenosyl-L-methionine + Precorrin 2 <=> S-Adenosyl-L-homocysteine + Precorrin 3A + H+ (R03948, EC 2.1.1.130). Catalysed by precorrin-2/cobalt-factor-2 C20-methyltransferase: Mesau_03548.
Step 3: Precorrin 3A => Precorrin 3B. Precorrin 3A + Oxygen + NADH + H+ <=> Precorrin 3B + NAD+ + H2O (R05217, EC 1.14.13.83). Catalysed by precorrin-3B synthase: Mesau_03550.
Step 4: Precorrin 3B => Precorrin 4. S-Adenosyl-L-methionine + Precorrin 3B <=> S-Adenosyl-L-homocysteine + Precorrin 4 (R05180, EC 2.1.1.131). Catalysed by precorrin-3B C17-methyltransferase / cobalt-factor III methyltransferase: Mesau_03547.
Step 5: Precorrin 4 => Precorrin 5. S-Adenosyl-L-methionine + Precorrin 4 <=> S-Adenosyl-L-homocysteine + Precorrin 5 (R05181, EC 2.1.1.133). Catalysed by precorrin-4/cobalt-precorrin-4 C11-methyltransferase: Mesau_03543.
Step 6: Precorrin 5 => Precorrin 6X. Precorrin 6X + Acetate + S-Adenosyl-L-homocysteine <=> Precorrin 5 + S-Adenosyl-L-methionine + H2O (R05219, EC 2.1.1.152). Catalysed by precorrin-6A synthase: Mesau_03486.
Step 7: Precorrin 6X => Precorrin 6Y. Precorrin 6Y + NADP+ <=> Precorrin 6X + NADPH + H+ (R05150, EC 1.3.1.54). Catalysed by precorrin-6A/cobalt-precorrin-6A reductase: Mesau_03546.
Step 8: Precorrin 6Y => Precorrin 8X. 2 S-Adenosyl-L-methionine + Precorrin 6Y <=> 2 S-Adenosyl-L-homocysteine + Precorrin 8X + CO2 (R05149, EC 2.1.1.132). Catalysed by precorrin-6B C5,15-methyltransferase / cobalt-precorrin-6B C5,C15-methyltransferase: Mesau_03545.
Step 9: Precorrin 8X <=> Hydrogenobyrinate (R05177, EC 5.4.99.61). Catalysed by precorrin-8X/cobalt-precorrin-8 methylmutase: Mesau_03549.
Step 10: Hydrogenobyrinate => Hydrogenobyrinate a,c diamide. Hydrogenobyrinate + 2 L-Glutamine + 2 ATP + 2 H2O <=> Hydrogenobyrinate a,c diamide + 2 Orthophosphate + 2 L-Glutamate + 2 ADP (R05224, EC 6.3.5.9). Catalysed by cobyrinic acid a,c-diamide synthase: Mesau_03541.
Step 11: Hydrogenobyrinate a,c diamide => Cob(II)yrinate a,c diamide. Hydrogenobyrinate a,c diamide + Cobalt ion + ATP + H2O <=> Cob(II)yrinate a,c diamide + Orthophosphate + ADP + H+ (R05227, EC 6.6.1.2). Catalysed by cobaltochelatase CobN: Mesau_03551; cobaltochelatase CobS: Mesau_01577; cobaltochelatase CobT: Mesau_01578.

Cobalamin biosynthesis, anaerobic, uroporphyrinogen III => sirohydrochlorin => cobyrinate a,c-diamide (module M00924, partly present):
Step 1: Uroporphyrinogen III => Precorrin 2. Reaction R03194 (Mesau_01784, Mesau_03542), as in step 1 of module M00925.
Step 2: Precorrin 2 => Sirohydrochlorin. Precorrin 2 + NAD+ <=> Sirohydrochlorin + NADH + H+ (R03947, EC 1.3.1.76). Catalysed by uroporphyrin-III C-methyltransferase / precorrin-2 dehydrogenase / sirohydrochlorin ferrochelatase: Mesau_01784.
Step 3: Sirohydrochlorin => Cobalt-sirohydrochlorin. Reaction R05807.
Step 4: Cobalt-sirohydrochlorin => Cobalt-factor III. Cobalt-sirohydrochlorin + S-Adenosyl-L-methionine <=> Cobalt-factor III + S-Adenosyl-L-homocysteine (R05808, EC 2.1.1.151). Catalysed by precorrin-2/cobalt-factor-2 C20-methyltransferase: Mesau_03548.
Step 5: Cobalt-factor III => Cobalt-precorrin 4. S-Adenosyl-L-methionine + Cobalt-factor III + Reduced acceptor <=> S-Adenosyl-L-homocysteine + Cobalt-precorrin 4 + Acceptor (R11580, EC 2.1.1.272). Catalysed by precorrin-3B C17-methyltransferase / cobalt-factor III methyltransferase: Mesau_03547.
Step 6: Cobalt-precorrin 4 => Cobalt-precorrin 5A. Cobalt-precorrin 4 + S-Adenosyl-L-methionine <=> Cobalt-precorrin 5A + S-Adenosyl-L-homocysteine (R05810, EC 2.1.1.271). Catalysed by precorrin-4/cobalt-precorrin-4 C11-methyltransferase: Mesau_03543.
Step 7: Cobalt-precorrin 5A => Cobalt-precorrin 5B. Cobalt-precorrin 5A + H2O <=> Cobalt-precorrin 5B + Acetaldehyde (R07772, EC 3.7.1.12). Catalysed by cobalt-precorrin 5A hydrolase: Mesau_03544.
Step 8: Cobalt-precorrin 5B => Cobalt-precorrin 6. Reaction R07773.
Step 9: Cobalt-precorrin 6 => Cobalt-dihydro-precorrin 6. Cobalt-precorrin 6 + NADH + H+ <=> Cobalt-dihydro-precorrin 6 + NAD+ (R05812, EC 1.3.1.106). Catalysed by precorrin-6A/cobalt-precorrin-6A reductase: Mesau_03546.
Step 10: Cobalt-dihydro-precorrin 6 => Cobalt-precorrin 7. Cobalt-dihydro-precorrin 6 + S-Adenosyl-L-methionine <=> Cobalt-precorrin 7 + S-Adenosyl-L-homocysteine + CO2 (R07774, EC 2.1.1.196). Catalysed by precorrin-6B C5,15-methyltransferase / cobalt-precorrin-6B C5,C15-methyltransferase: Mesau_03545.
Step 11: Cobalt-precorrin 7 => Cobalt-precorrin 8. Cobalt-precorrin 7 + S-Adenosyl-L-methionine <=> Cobalt-precorrin 8 + S-Adenosyl-L-homocysteine (R07775, EC 2.1.1.289). Catalysed by precorrin-6B C5,15-methyltransferase / cobalt-precorrin-6B C5,C15-methyltransferase: Mesau_03545.
Step 12: Cobalt-precorrin 8 <=> Cobyrinate (R05814, EC 5.4.99.60). Catalysed by precorrin-8X/cobalt-precorrin-8 methylmutase: Mesau_03549.
Step 13: Cobyrinate => Cob(II)yrinate a,c diamide. Cobyrinate + 2 L-Glutamine + 2 ATP + 2 H2O <=> Cob(II)yrinate a,c diamide + 2 L-Glutamate + 2 ADP + 2 Orthophosphate (R05815, EC 6.3.5.11). Catalysed by cobyrinic acid a,c-diamide synthase: Mesau_03541.

Heme biosynthesis, plants and bacteria, glutamate => heme (module M00121, partly present):
Step 1: L-Glutamate => L-Glutamyl-tRNA(Glu). tRNA(Glu) + L-Glutamate + ATP <=> L-Glutamyl-tRNA(Glu) + Diphosphate + AMP (R05578, EC 6.1.1.17). Catalysed by glutamyl-tRNA synthetase: Mesau_03892, Mesau_04034.
Step 2: L-Glutamyl-tRNA(Glu) => (S)-4-Amino-5-oxopentanoate. Reaction R04109.
Step 3: (S)-4-Amino-5-oxopentanoate => 5-Aminolevulinate. 5-Aminolevulinate <=> (S)-4-Amino-5-oxopentanoate (R02272, EC 5.4.3.8). Catalysed by glutamate-1-semialdehyde 2,1-aminomutase: Mesau_00328, Mesau_03079, Mesau_05796.
Step 4: 5-Aminolevulinate => Porphobilinogen. 2 5-Aminolevulinate <=> Porphobilinogen + 2 H2O (R00036, EC 4.2.1.24). Catalysed by porphobilinogen synthase: Mesau_04542.
Step 5: Porphobilinogen => Hydroxymethylbilane. 4 Porphobilinogen + H2O <=> Hydroxymethylbilane + 4 Ammonia (R00084, EC 2.5.1.61). Catalysed by hydroxymethylbilane synthase: Mesau_01117.
Step 6: Hydroxymethylbilane => Uroporphyrinogen III. Hydroxymethylbilane <=> Uroporphyrinogen III + H2O (R03165, EC 4.2.1.75). Catalysed by uroporphyrinogen-III synthase: Mesau_01118.
Step 7: Uroporphyrinogen III => Coproporphyrinogen III. Uroporphyrinogen III <=> Coproporphyrinogen III + 4 CO2 (R03197, EC 4.1.1.37). Catalysed by uroporphyrinogen decarboxylase: Mesau_00852.
Step 8: Coproporphyrinogen III => Protoporphyrinogen IX. Coproporphyrinogen III + Oxygen <=> Protoporphyrinogen IX + 2 CO2 + 2 H2O (R03220, EC 1.3.3.3). Catalysed by coproporphyrinogen III oxidase: Mesau_02174. Alternatively: Coproporphyrinogen III + 2 S-Adenosyl-L-methionine <=> Protoporphyrinogen IX + 2 CO2 + 2 L-Methionine + 2 5'-Deoxyadenosine (R06895, EC 1.3.98.3). Catalysed by oxygen-independent coproporphyrinogen III oxidase: Mesau_02508, Mesau_05560, Mesau_05693.
Step 9: Protoporphyrinogen IX => Protoporphyrin. Reaction R03222 or R09489 or R12605.
Step 10: Protoporphyrin => Heme. Protoporphyrin + Fe2+ <=> Heme + 2 H+ (R00310, EC 4.98.1.1). Catalysed by protoporphyrin/coproporphyrin ferrochelatase: Mesau_01946.

Cobalamin biosynthesis, cobyrinate a,c-diamide => cobalamin (module M00122, partly present):
Step 1: Cob(II)yrinate a,c diamide => Adenosyl cobyrinate a,c diamide. 2 ATP + 2 Cob(II)yrinate a,c diamide + [Reduced NADPH---hemoprotein reductase] <=> 2 Triphosphate + 2 Adenosyl cobyrinate a,c diamide + [Oxidized NADPH---hemoprotein reductase] (R12184, EC 2.5.1.17). Catalysed by cob(I)alamin adenosyltransferase: Mesau_01639; cob(I)alamin adenosyltransferase: Mesau_03596.
Step 2: Adenosyl cobyrinate a,c diamide => Adenosyl cobyrinate hexaamide. Adenosyl cobyrinate a,c diamide + 4 L-Glutamine + 4 ATP + 4 H2O <=> Adenosyl cobyrinate hexaamide + 4 L-Glutamate + 4 Orthophosphate + 4 ADP (R05225, EC 6.3.5.10). Catalysed by adenosylcobyric acid synthase: Mesau_03676.
Step 3: Adenosyl cobyrinate hexaamide => Adenosyl cobinamide. ATP + Adenosyl cobyrinate hexaamide + (R)-1-Aminopropan-2-ol <=> ADP + Orthophosphate + Adenosyl cobinamide (R07302, EC 6.3.1.10). Catalysed by adenosylcobinamide-phosphate synthase: Mesau_03597.
Step 4: Adenosyl cobinamide => Adenosyl cobinamide phosphate. Adenosyl cobinamide + ATP <=> Adenosyl cobinamide phosphate + ADP (R05221, EC 2.7.1.156). Catalysed by adenosylcobinamide kinase / adenosylcobinamide-phosphate guanylyltransferase: Mesau_03595. Alternatively: Adenosyl cobinamide + GTP <=> Adenosyl cobinamide phosphate + GDP (R06558, EC 2.7.1.156). Catalysed by adenosylcobinamide kinase / adenosylcobinamide-phosphate guanylyltransferase: Mesau_03595.
* Alternative to steps 3-4: Adenosyl cobyrinate hexaamide => Adenosyl cobinamide phosphate. Adenosyl cobyrinate hexaamide + D-1-Aminopropan-2-ol O-phosphate + ATP <=> Adenosyl cobinamide phosphate + ADP + Orthophosphate (R06529, EC 6.3.1.10). Catalysed by adenosylcobinamide-phosphate synthase: Mesau_03597.
Step 5: Adenosyl cobinamide phosphate => Adenosine-GDP-cobinamide. Adenosyl cobinamide phosphate + GTP <=> Adenosine-GDP-cobinamide + Diphosphate (R05222, EC 2.7.7.62). Catalysed by adenosylcobinamide kinase / adenosylcobinamide-phosphate guanylyltransferase: Mesau_03595.
Step 6: New starting compound: Dimethylbenzimidazole => N1-(5-Phospho-alpha-D-ribosyl)-5,6-dimethylbenzimidazole. Nicotinate D-ribonucleotide + Dimethylbenzimidazole <=> Nicotinate + N1-(5-Phospho-alpha-D-ribosyl)-5,6-dimethylbenzimidazole + H+ (R04148, EC 2.4.2.21). Catalysed by nicotinate-nucleotide--dimethylbenzimidazole phosphoribosyltransferase: Mesau_03539, Mesau_04085.
Step 7: N1-(5-Phospho-alpha-D-ribosyl)-5,6-dimethylbenzimidazole => alpha-Ribazole. Reaction R04594.
Step 8: Adenosine-GDP-cobinamide + alpha-Ribazole => Cobamide coenzyme. Cobamide coenzyme + GMP <=> Adenosine-GDP-cobinamide + alpha-Ribazole (R05223, EC 2.7.8.26). Catalysed by adenosylcobinamide-GDP ribazoletransferase: Mesau_03540.

Further reactions:
* Coproporphyrin III => Fe-coproporphyrin III. Fe-coproporphyrin III + 2 H+ <=> Coproporphyrin III + Fe2+ (R11329, EC 4.99.1.9). Catalysed by protoporphyrin/coproporphyrin ferrochelatase: Mesau_01946.
* Glycine => 5-Aminolevulinate. Succinyl-CoA + Glycine <=> 5-Aminolevulinate + CoA + CO2 (R00830, EC 2.3.1.37). Catalysed by 5-aminolevulinate synthase: Mesau_02488, Mesau_05977.
* Sirohydrochlorin => Siroheme. Siroheme + 2 H+ <=> Fe2+ + Sirohydrochlorin (R02864, EC 4.99.1.4). Catalysed by uroporphyrin-III C-methyltransferase / precorrin-2 dehydrogenase / sirohydrochlorin ferrochelatase: Mesau_01784.
* Cob(I)yrinate a,c diamide => Adenosyl cobyrinate a,c diamide. Cob(I)yrinate a,c diamide + ATP <=> Adenosyl cobyrinate a,c diamide + Triphosphate (R05220, EC 2.5.1.17). Catalysed by cob(I)alamin adenosyltransferase: Mesau_01639; cob(I)alamin adenosyltransferase: Mesau_03596.
* Uroporphyrinogen I => Coproporphyrinogen I. Uroporphyrinogen I <=> Coproporphyrinogen I + 4 CO2 (R04972, EC 4.1.1.37). Catalysed by uroporphyrinogen decarboxylase: Mesau_00852.
* 13(1)-Oxo-magnesium-protoporphyrin IX 13-monomethyl ester => Divinylprotochlorophyllide. 13(1)-Oxo-magnesium-protoporphyrin IX 13-monomethyl ester + S-Adenosyl-L-methionine <=> Divinylprotochlorophyllide + 5'-Deoxyadenosine + L-Methionine (R06270, EC 1.21.98.3). Catalysed by anaerobic magnesium-protoporphyrin IX monomethyl ester cyclase: Mesau_00445.
* 13(1)-Hydroxy-magnesium-protoporphyrin IX 13-monomethyl ester => 13(1)-Oxo-magnesium-protoporphyrin IX 13-monomethyl ester. 13(1)-Hydroxy-magnesium-protoporphyrin IX 13-monomethyl ester + S-Adenosyl-L-methionine <=> 13(1)-Oxo-magnesium-protoporphyrin IX 13-monomethyl ester + 5'-Deoxyadenosine + L-Methionine (R06269, EC 1.21.98.3). Catalysed by anaerobic magnesium-protoporphyrin IX monomethyl ester cyclase: Mesau_00445.
* Magnesium protoporphyrin monomethyl ester => 13(1)-Hydroxy-magnesium-protoporphyrin IX 13-monomethyl ester. Magnesium protoporphyrin monomethyl ester + S-Adenosyl-L-methionine + H2O <=> 13(1)-Hydroxy-magnesium-protoporphyrin IX 13-monomethyl ester + 5'-Deoxyadenosine + L-Methionine (R06268, EC 1.21.98.3). Catalysed by anaerobic magnesium-protoporphyrin IX monomethyl ester cyclase: Mesau_00445.
* Fe2+ => Fe3+. Oxygen + 4 Fe2+ + 4 H+ <=> 4 Fe3+ + 2 H2O (R00078, EC 1.16.3.1). Catalysed by bacterioferritin: Mesau_00040.
* Heme => Heme O. Heme + H2O + trans,trans-Farnesyl diphosphate <=> Heme O + Diphosphate (R07411, EC 2.5.1.141). Catalysed by heme o synthase: Mesau_05111.
* Heme O => Heme A. Heme O + H2O + 2 Acceptor <=> Heme A + 2 Reduced acceptor (R07412, EC 1.17.99.9). Catalysed by heme a synthase: Mesau_04497.
* Heme => Biliverdin-IX-delta + Fe2+. Heme + 3 Reduced acceptor + 3 Oxygen <=> Biliverdin-IX-delta + CO + Fe2+ + 3 Acceptor + 3 H2O (R11816, EC 1.14.99.58). Catalysed by heme oxygenase (biliverdin-IX-beta and delta-forming): Mesau_02111.
* Heme => Biliverdin-IX-beta + Fe2+. Heme + 3 Reduced acceptor + 3 Oxygen <=> Biliverdin-IX-beta + CO + Fe2+ + 3 Acceptor + 3 H2O (R11817, EC 1.14.99.58). Catalysed by heme oxygenase (biliverdin-IX-beta and delta-forming): Mesau_02111.
* Cob(I)alamin => Cobamide coenzyme. ATP + Cob(I)alamin <=> Triphosphate + Cobamide coenzyme (R01492, EC 2.5.1.17). Catalysed by cob(I)alamin adenosyltransferase: Mesau_01639; cob(I)alamin adenosyltransferase: Mesau_03596.
* Cobinamide => Adenosyl cobinamide. ATP + Cobinamide <=> Triphosphate + Adenosyl cobinamide (R07268, EC 2.5.1.17). Catalysed by cob(I)alamin adenosyltransferase: Mesau_01639; cob(I)alamin adenosyltransferase: Mesau_03596.

Modules complete in this genome:
* Cobalamin biosynthesis, aerobic, uroporphyrinogen III => precorrin 2 => cobyrinate a,c-diamide (M00925)
